MapMan bin: Coenzyme metabolism > thiamine pyrophosphate biosynthesis > hydroxymethylpyrimidine diphosphate biosynthesis
Species: Pisum sativum
Database: MapMan bin assignment (PLAZA 5.0)
Identifier: 7.2.1
Parent bin: Coenzyme metabolism > thiamine pyrophosphate biosynthesis
Child terms with annotated genes: Coenzyme metabolism > thiamine pyrophosphate biosynthesis > hydroxymethylpyrimidine diphosphate biosynthesis > hydroxymethylpyrimidine phosphate synthase (ThiC) (1); Coenzyme metabolism > thiamine pyrophosphate biosynthesis > hydroxymethylpyrimidine diphosphate biosynthesis > bifunctional hydroxymethylpyrimidine kinase and thiamine-phosphate diphosphorylase (Th1) (1); Coenzyme metabolism > thiamine pyrophosphate biosynthesis > hydroxymethylpyrimidine diphosphate biosynthesis > thiamine monophosphate phosphatase (Th2) (2)

Coenzyme metabolism > thiamine pyrophosphate biosynthesis > hydroxymethylpyrimidine diphosphate biosynthesis > hydroxymethylpyrimidine phosphate synthase (ThiC) (1):
- Psat5g162200

Coenzyme metabolism > thiamine pyrophosphate biosynthesis > hydroxymethylpyrimidine diphosphate biosynthesis > bifunctional hydroxymethylpyrimidine kinase and thiamine-phosphate diphosphorylase (Th1) (1):
Psat1g222160

Coenzyme metabolism > thiamine pyrophosphate biosynthesis > hydroxymethylpyrimidine diphosphate biosynthesis > thiamine monophosphate phosphatase (Th2) (2):
- Psat7g152280
- Psat6g144200
